Pathway: Pantothenate and CoA biosynthesis - Dickeya dianthicola
KEGG pathway ddq00770
Organism: Dickeya dianthicola (Prokaryotes > Bacteria > Enterobacteria > Dickeya)
The steps and any description are KEGG's general ones. This genome's genes are matched to them by orthology.
Class: Metabolism > Metabolism of cofactors and vitamins

Coenzyme A biosynthesis, pantothenate => CoA (module M00120, complete in this genome):
1. Pantothenate => D-4'-Phosphopantothenate. ATP + Pantothenate <=> ADP + D-4'-Phosphopantothenate (R03018, EC 2.7.1.33). Catalysed by type I pantothenate kinase: DDI_4534.
2. D-4'-Phosphopantothenate => (R)-4'-Phosphopantothenoyl-L-cysteine. CTP + D-4'-Phosphopantothenate + L-Cysteine <=> CMP + Diphosphate + (R)-4'-Phosphopantothenoyl-L-cysteine (R04231, EC 6.3.2.5). Catalysed by phosphopantothenoylcysteine decarboxylase / phosphopantothenate---cysteine ligase: DDI_4473.
3. (R)-4'-Phosphopantothenoyl-L-cysteine => Pantetheine 4'-phosphate. (R)-4'-Phosphopantothenoyl-L-cysteine <=> Pantetheine 4'-phosphate + CO2 (R03269, EC 4.1.1.36). Catalysed by phosphopantothenoylcysteine decarboxylase / phosphopantothenate---cysteine ligase: DDI_4473.
4. Pantetheine 4'-phosphate <=> Dephospho-CoA. ATP + Pantetheine 4'-phosphate <=> Diphosphate + Dephospho-CoA (R03035, EC 2.7.7.3). Catalysed by pantetheine-phosphate adenylyltransferase: DDI_4478.
5. Dephospho-CoA => CoA. ATP + Dephospho-CoA <=> ADP + CoA (R00130, EC 2.7.1.24). Catalysed by dephospho-CoA kinase: DDI_3539.

Pantothenate biosynthesis, valine/L-aspartate => pantothenate (module M00119, complete in this genome):
1. L-Valine <=> 3-Methyl-2-oxobutanoic acid. L-Valine + 2-Oxoglutarate <=> 3-Methyl-2-oxobutanoic acid + L-Glutamate (R01214, EC 2.6.1.42). Catalysed by branched-chain amino acid aminotransferase: DDI_4025.
2. 3-Methyl-2-oxobutanoic acid => 2-Dehydropantoate. 5,10-Methylenetetrahydrofolate + 3-Methyl-2-oxobutanoic acid + H2O <=> Tetrahydrofolate + 2-Dehydropantoate (R01226, EC 2.1.2.11). Catalysed by 3-methyl-2-oxobutanoate hydroxymethyltransferase: DDI_3094.
3. 2-Dehydropantoate <=> (R)-Pantoate. Reaction R02472. No gene is listed for this step.
4. New starting compound: L-Aspartate => beta-Alanine. L-Aspartate <=> beta-Alanine + CO2 (R00489, EC 4.1.1.11). Catalysed by aspartate 1-decarboxylase: DDI_3096.
5. (R)-Pantoate + beta-Alanine => Pantothenate. ATP + (R)-Pantoate + beta-Alanine <=> AMP + Diphosphate + Pantothenate (R02473, EC 6.3.2.1). Catalysed by pantoate--beta-alanine ligase: DDI_3095.

Further reactions:
- Pantetheine 4'-phosphate <=> Dephospho-CoA. Dephospho-CoA + H2O <=> Pantetheine 4'-phosphate + AMP (R03036, EC 3.6.1.9). Catalysed by nucleoside triphosphate diphosphatase: DDI_3290.
- CoA + Apo-[acyl-carrier protein] => Acyl-carrier protein + Adenosine 3',5'-bisphosphate. CoA + Apo-[acyl-carrier protein] <=> Adenosine 3',5'-bisphosphate + Acyl-carrier protein (R01625, EC 2.7.8.7, 2.7.8.-). Catalysed by holo-[acyl-carrier protein] synthase: DDI_3040; enterobactin synthetase component D / holo-[acyl-carrier protein] synthase: DDI_0274, DDI_2609; 4'-phosphopantetheinyl transferase: DDI_4404.
- Acyl-carrier protein => Pantetheine 4'-phosphate + Apo-[acyl-carrier protein]. Acyl-carrier protein + H2O <=> Pantetheine 4'-phosphate + Apo-[acyl-carrier protein] (R01623, EC 3.1.4.14). Catalysed by acyl carrier protein phosphodiesterase: DDI_0856.
- Pyruvate => (S)-2-Acetolactate. (S)-2-Acetolactate + CO2 <=> 2 Pyruvate (R00226, EC 2.2.1.6). Catalysed by acetolactate synthase I/II/III large subunit: DDI_3582; acetolactate synthase I/III small subunit: DDI_3566; acetolactate synthase II small subunit: DDI_4026.
- (S)-2-Acetolactate => (R)-2,3-Dihydroxy-3-methylbutanoate. (R)-2,3-Dihydroxy-3-methylbutanoate + NADP+ <=> (S)-2-Acetolactate + NADPH + H+ (R04439, EC 1.1.1.86). Catalysed by ketol-acid reductoisomerase: DDI_4018.
- (R)-2,3-Dihydroxy-3-methylbutanoate => 3-Methyl-2-oxobutanoic acid. (R)-2,3-Dihydroxy-3-methylbutanoate <=> 3-Methyl-2-oxobutanoic acid + H2O (R04441, EC 4.2.1.9). Catalysed by dihydroxy-acid dehydratase: DDI_4024.
- Pantetheine => Pantetheine 4'-phosphate. ATP + Pantetheine <=> ADP + Pantetheine 4'-phosphate (R02971, EC 2.7.1.33). Catalysed by type I pantothenate kinase: DDI_4534.
- N-((R)-Pantothenoyl)-L-cysteine => (R)-4'-Phosphopantothenoyl-L-cysteine. ATP + N-((R)-Pantothenoyl)-L-cysteine <=> ADP + (R)-4'-Phosphopantothenoyl-L-cysteine (R04391, EC 2.7.1.33). Catalysed by type I pantothenate kinase: DDI_4534.

Modules complete in this genome:
- Valine/isoleucine biosynthesis, pyruvate => valine / 2-oxobutanoate => isoleucine (M00019)
- Pantothenate biosynthesis, valine/L-aspartate => pantothenate (M00119)
- Coenzyme A biosynthesis, pantothenate => CoA (M00120)
